Vitamins and Cofactor Biosynthesis in Trichococcus ilyis
Subsystem of EMBL GEMs Trichococcus ilyis, a genome-scale metabolic model of Trichococcus ilyis. It holds 6 reactions and 3 genes.
The model file names no subsystems; reactions are grouped by the subsystem or pathway that their identifiers have in BiGG, VMH, KEGG or MetaCyc, so a group may be only a fragment of its pathway.

1. Acyl Carrier Protein Synthase, EC 3.6.1.-
   CoA + H2O => 2 H+ + Pantetheine 4'-phosphate + Adenosine 3',5'-bisphosphate  (cytosol)
   Genes: WP_068623341.1

2. Hydroxymethylpyrimidine kinase (CTP)
   4-Amino-5-hydroxymethyl-2-methylpyrimidine + CTP => 4-Amino-2-methyl-5-phosphomethylpyrimidine + CDP + H+  (cytosol)
   Genes: WP_068621121.1

3. Hydroxymethylpyrimidine kinase (UTP)
   4-Amino-5-hydroxymethyl-2-methylpyrimidine + UTP => 4-Amino-2-methyl-5-phosphomethylpyrimidine + H+ + UDP  (cytosol)
   Genes: WP_068621121.1

4. Hydroxymethylpyrimidine kinase (GTP)
   4-Amino-5-hydroxymethyl-2-methylpyrimidine + GTP => 4-Amino-2-methyl-5-phosphomethylpyrimidine + GDP + H+  (cytosol)
   Genes: WP_068621121.1

5. 5,10-methylenetetrahydrofolate reductase (FADH2), EC 1.7.99.5
   FADH2 + H+ + 5,10-Methylenetetrahydrofolate => 5-Methyltetrahydrofolate + FAD  (cytosol)

6. Phosphopantothenate-cysteine ligase, EC 6.3.2.5
   D-4'-Phosphopantothenate + CTP + L-Cysteine => N-((R)-4-Phosphopantothenoyl)-L-cysteine + CDP + H+ + Phosphate  (cytosol)
   Genes: WP_068620434.1